5-methoxycarbonylmethyl-2-thiouridine-tRNA biosynthesis in Strongylocentrotus purpuratus

Class: tRNA modification. Proteins placed by automatic annotation (unreviewed entries).

Member: tRNA carboxymethyluridine synthase (EC 2.3.1.311). Genes: LOC592291 (A0A7M7NNT4)
  uridine(34) in tRNA + acetyl-CoA + S-adenosyl-L-methionine + H2O = 5-(carboxymethyl)uridine(34) in tRNA + 5'-deoxyadenosine + L-methionine + CoA + 2 H(+) [RHEA:61020]
Other members. Genes: LOC587346 (A0A7M7GQF4), LOC762595 (A0A7M7HC91), LOC752030 (A0A7M7N1C0), LOC585726 (A0A7M7N5R9), LOC579214 (A0A7M7N882), LOC115924490 (A0A7M7P1Q2), LOC763714 (A0A7M7P599), LOC115926134 (A0A7M7P5V1), LOC100888479 (A0A7M7PGJ1), LOC115925849 (A0A7M7T0Y0)
